Organism: Knoellia subterranea KCTC 19937. Proteins placed by automatic annotation (unreviewed entries).

Sub-pathway: protein N(6)-(lipoyl)lysine from octanoyl-[acyl-carrier-protein]
Step 1 of 2: lipoyl(octanoyl) transferase (EC 2.3.1.181). Genes: lipB (N803_06725, A0A0A0JS42)
  octanoyl-[ACP] + L-lysyl-[protein] = N(6)-octanoyl-L-lysyl-[protein] + holo-[ACP] + H(+) [RHEA:17665]
Step 2 of 2: lipoyl synthase (EC 2.8.1.8). Genes: lipA (N803_06715, A0A0A0JLW9)
  [[Fe-S] cluster scaffold protein carrying a second [4Fe-4S](2+) cluster] + N(6)-octanoyl-L-lysyl-[protein] + 2 oxidized [2Fe-2S]-[ferredoxin] + 2 S-adenosyl-L-methionine + 4 H(+) = [[Fe-S] cluster scaffold protein] + N(6)-[(R)-dihydrolipoyl]-L-lysyl-[protein] + 4 Fe(3+) + 2 hydrogen sulfide + 2 5'-deoxyadenosine + 2 L-methionine + 2 reduced [2Fe-2S]-[ferredoxin] [RHEA:16585]

Pathway: protein lipoylation via endogenous pathway (protein modification) in Knoellia subterranea KCTC 19937.
